One subsystem of EMBL GEMs Psychroserpens burtonensis DSM 12212, a genome-scale metabolic model of Psychroserpens burtonensis DSM 12212: 5 reactions and 1 gene.
The model file names no subsystems; reactions are grouped by the subsystem or pathway that their identifiers have in BiGG, VMH, KEGG or MetaCyc, so a group may be only a fragment of its pathway.

1. Dehydroshikimate dehydratase, EC 4.2.1.118
   3-Dehydroshikimate → H2O + 3,4-Dihydroxybenzoate  (cytosol)

2. Protocatechuate 3 4 dioxygenase, EC 1.13.11.3
   O2 + 3,4-Dihydroxybenzoate → 2 H+ + Cis,cis-Butadiene-1,2,4-tricarboxylate  (cytosol)

3. MUCCY kt, EC 5.5.1.2
   H+ + Cis,cis-Butadiene-1,2,4-tricarboxylate → 4-Carboxymuconolactone  (cytosol)

4. 3-oxoadipate enol-lactone hydrolase, EC 3.1.1.24
   H2O + 5-Oxo-4,5-dihydrofuran-2-acetate → H+ + 3-Oxoadipate  (cytosol)
   Genes: WP_028871915.1

5. 3-oxoadipate CoA-transferase, EC 2.8.3.6
   Succinyl-CoA + 3-Oxoadipate → 3-Oxoadipyl-CoA + Succinate  (cytosol)

Subsystem: Aromatic Compounds Degradation, B Ketoadipate pathway